Xylan degradation in Aquibacillus halophilus

Class: Glycan degradation. Proteins placed by automatic annotation (unreviewed entries).

Other members. Genes: GH741_04425 (A0A6A8DDL6)
